Lipopolysaccharide biosynthesis in Paragemmobacter kunshanensis

Class: Bacterial outer membrane biogenesis. Proteins placed by automatic annotation (unreviewed entries).

Member: 3-deoxy-8-phosphooctulonate synthase (EC 2.5.1.55). Genes: kdsA (G5V65_08120, A0A6M1U723)
  D-arabinose 5-phosphate + phosphoenolpyruvate + H2O = 3-deoxy-alpha-D-manno-2-octulosonate-8-phosphate + phosphate [RHEA:14053]
